Organism: Micromonospora violae. Proteins placed by automatic annotation (unreviewed entries).

Member: coproporphyrinogen III oxidase (coproporphyrin-forming) (EC 1.3.3.15). Genes: EV382_0187 (A0A4Q7U939)
  coproporphyrinogen III + 3 O2 = coproporphyrin III + 3 H2O2 [RHEA:43436]
Member: coproporphyrin ferrochelatase (EC 4.99.1.9). Genes: cpfC (EV382_3088, A0A4Q7UHH4)
  Fe-coproporphyrin III + 2 H(+) = coproporphyrin III + Fe(2+) [RHEA:49572]

Pathway: protoheme biosynthesis (porphyrin-containing compound metabolism) in Micromonospora violae.
